A KEGG organism pathway
Organism: Bifidobacterium dentium Bd1 (Prokaryotes > Bacteria > Actinomycetota > Bifidobacterium)
Projected from a reference pathway through KEGG orthologs, so not all of it need apply to this organism.

## Genes
rfe (BDP_0611): rfe Undecaprenyl-phosphate alpha-N-acetylglucosaminephosphotransferase [K02851; EC 2.7.8.33, 2.7.8.35]

Name of this pathway: O-Antigen repeat unit biosynthesis - Bifidobacterium dentium Bd1
KEGG pathway bde00542
Class: Metabolism > Glycan biosynthesis and metabolism
